Organism: Streptomyces sparsogenes DSM 40356. Proteins placed by automatic annotation (unreviewed entries).

Sub-pathway: heme O from protoheme
Step 1 of 1: heme o synthase (EC 2.5.1.141). Genes: ctaB (SPAR_20480, A0A1R1SGT9)
  heme b + (2E,6E)-farnesyl diphosphate + H2O = Fe(II)-heme o + diphosphate [RHEA:28070]

Pathway: heme O biosynthesis (porphyrin-containing compound metabolism) in Streptomyces sparsogenes DSM 40356.
